RNA biosynthesis > organelle machinery > RNA polymerase activities > plastid-encoded RNA polymerase (PEP) complex > essential co-factor components
Vanilla planifolia, MapMan bin assignment (PLAZA 5.0)

Identifier: 15.6.1.2.2
Parent bin: RNA biosynthesis > organelle machinery > RNA polymerase activities > plastid-encoded RNA polymerase (PEP) complex
Child terms with annotated genes: RNA biosynthesis > organelle machinery > RNA polymerase activities > plastid-encoded RNA polymerase (PEP) complex > essential co-factor components > component PAP1/TAC3 (1); RNA biosynthesis > organelle machinery > RNA polymerase activities > plastid-encoded RNA polymerase (PEP) complex > essential co-factor components > component PAP10/TrxZ (2); RNA biosynthesis > organelle machinery > RNA polymerase activities > plastid-encoded RNA polymerase (PEP) complex > essential co-factor components > component PAP11/MURE (4); RNA biosynthesis > organelle machinery > RNA polymerase activities > plastid-encoded RNA polymerase (PEP) complex > essential co-factor components > component PAP2/TAC2 (1); RNA biosynthesis > organelle machinery > RNA polymerase activities > plastid-encoded RNA polymerase (PEP) complex > essential co-factor components > component PAP3/TAC10 (2); RNA biosynthesis > organelle machinery > RNA polymerase activities > plastid-encoded RNA polymerase (PEP) complex > essential co-factor components > component PAP4/FSD3 (1); RNA biosynthesis > organelle machinery > RNA polymerase activities > plastid-encoded RNA polymerase (PEP) complex > essential co-factor components > component PAP5/TAC12 (2); RNA biosynthesis > organelle machinery > RNA polymerase activities > plastid-encoded RNA polymerase (PEP) complex > essential co-factor components > component PAP7/TAC14 (2); RNA biosynthesis > organelle machinery > RNA polymerase activities > plastid-encoded RNA polymerase (PEP) complex > essential co-factor components > component PAP8/TAC6 (1); RNA biosynthesis > organelle machinery > RNA polymerase activities > plastid-encoded RNA polymerase (PEP) complex > essential co-factor components > component PAP9/FSD2 (2)

RNA biosynthesis > organelle machinery > RNA polymerase activities > plastid-encoded RNA polymerase (PEP) complex > essential co-factor components > component PAP1/TAC3 (1):
HPP92_025553

RNA biosynthesis > organelle machinery > RNA polymerase activities > plastid-encoded RNA polymerase (PEP) complex > essential co-factor components > component PAP10/TrxZ (2):
- HPP92_023265
- HPP92_023300

RNA biosynthesis > organelle machinery > RNA polymerase activities > plastid-encoded RNA polymerase (PEP) complex > essential co-factor components > component PAP11/MURE (4):
HPP92_008493 HPP92_008494 HPP92_014728 HPP92_020853

RNA biosynthesis > organelle machinery > RNA polymerase activities > plastid-encoded RNA polymerase (PEP) complex > essential co-factor components > component PAP2/TAC2 (1):
HPP92_019917

RNA biosynthesis > organelle machinery > RNA polymerase activities > plastid-encoded RNA polymerase (PEP) complex > essential co-factor components > component PAP3/TAC10 (2):
HPP92_003572, HPP92_003575

RNA biosynthesis > organelle machinery > RNA polymerase activities > plastid-encoded RNA polymerase (PEP) complex > essential co-factor components > component PAP4/FSD3 (1):
HPP92_008699

RNA biosynthesis > organelle machinery > RNA polymerase activities > plastid-encoded RNA polymerase (PEP) complex > essential co-factor components > component PAP5/TAC12 (2):
HPP92_001892, HPP92_001893

RNA biosynthesis > organelle machinery > RNA polymerase activities > plastid-encoded RNA polymerase (PEP) complex > essential co-factor components > component PAP7/TAC14 (2):
- HPP92_009502
- HPP92_009503

RNA biosynthesis > organelle machinery > RNA polymerase activities > plastid-encoded RNA polymerase (PEP) complex > essential co-factor components > component PAP8/TAC6 (1):
HPP92_009911

RNA biosynthesis > organelle machinery > RNA polymerase activities > plastid-encoded RNA polymerase (PEP) complex > essential co-factor components > component PAP9/FSD2 (2):
HPP92_001060 HPP92_001147
